One subsystem of EMBL GEMs Lacinutrix himadriensis E4 9a, a genome-scale metabolic model of Lacinutrix himadriensis E4 9a: 87 reactions and 41 genes.
The model file names no subsystems; reactions are grouped by the subsystem or pathway that their identifiers have in BiGG, VMH, KEGG or MetaCyc, so a group may be only a fragment of its pathway.

- AMP + ATP <-> 2 ADP in the cytosol. Adenylate kinase (EC 2.7.4.3), encoded by WP_083478234.1.
- AMP + GTP <-> ADP + GDP in the cytosol. Adentylate kinase (GTP) (EC 2.7.4.4), encoded by WP_055444270.1 or WP_083478234.1.
- ATP -> CAMP + Diphosphate in the cytosol. Adenylate cyclase (EC 4.6.1.1), encoded by WP_055444430.1.
- CAMP + H2O -> AMP + H+ in the cytosol. 3',5'-cyclic-nucleotide phosphodiesterase (EC 3.1.4.53), encoded by WP_055442453.1.
- 2 ATP + H+ -> P1,P4-Bis(5'-adenosyl) tetraphosphate + Diphosphate in the cytosol. Ap4A synthetase (EC 2.7.7), encoded by WP_055444571.1.
- P1,P4-Bis(5'-adenosyl) tetraphosphate + H2O -> 2 ADP + 2 H+ in the cytosol. Ap4A hydrolase (EC 3.6.1.41), encoded by WP_055442607.1.
- ATP + H+ + H2O -> ITP + Ammonium in the cytosol. ATP amine hydrolysis (spontaneous) (EC 3.5.4.18), spontaneous (no gene).
- AMP + ITP <-> ADP + IDP in the cytosol. Adentylate kinase (ITP), encoded by WP_083478234.1.
- H2O + ITP -> H+ + IDP + Phosphate in the cytosol. Nucleoside-triphosphatase (ITP) (EC 3.6.1.5), encoded by WP_055443607.1.
- H2O + ITP -> H+ + IMP + Diphosphate in the cytosol. Nucleoside triphosphate pyrophosphorylase (itp) (EC 3.6.1.8), encoded by WP_055442311.1 or WP_055445429.1.
- H2O + IMP -> Inosine + Phosphate in the cytosol. 5'-nucleotidase (IMP) (EC 3.1.3.5), encoded by WP_055442564.1.
- Inosine + Phosphate <-> Hypoxanthine + Alpha-D-Ribose 1-phosphate in the cytosol. Purine-nucleoside phosphorylase (Inosine) (EC 2.4.2.15), encoded by WP_055442602.1 or WP_055443506.1.
- H2O + Hypoxanthine + NAD+ -> H+ + NADH + Xanthine in the cytosol. Hypoxanthine dehydrogenase (EC 1.17.1.4), encoded by WP_055442593.1 or (WP_055442589.1 and WP_083478220.1).
- Phosphate + Xanthosine <-> Alpha-D-Ribose 1-phosphate + Xanthine in the cytosol. Purine-nucleoside phosphorylase (Xanthosine) (EC 2.4.2.1), encoded by WP_055442602.1 or WP_055443506.1.
- Adenosine + Phosphate <-> Adenine + Alpha-D-Ribose 1-phosphate in the cytosol. Purine-nucleoside phosphorylase (Adenosine) (EC 2.4.2.1), encoded by WP_055442602.1 or WP_055443506.1.
- Adenine + H+ + H2O -> Hypoxanthine + Ammonium in the cytosol. Adenine deaminase (EC 3.5.4.2), encoded by WP_055443078.1 or WP_055443372.1.
- Deoxyinosine + Phosphate <-> 2-Deoxy-D-ribose 1-phosphate + Hypoxanthine in the cytosol. Purine-nucleoside phosphorylase (Deoxyinosine) (EC 2.4.2.4), encoded by WP_055442602.1 or WP_055443506.1.
- Deoxyuridine + Phosphate <-> 2-Deoxy-D-ribose 1-phosphate + Uracil in the cytosol. Deoxyuridine phosphorylase (EC 2.4.2.4), encoded by WP_055442602.1.
- Deoxyadenosine + Phosphate <-> 2-Deoxy-D-ribose 1-phosphate + Adenine in the cytosol. Purine-nucleoside phosphorylase (Deoxyadenosine) (EC 2.4.2.1), encoded by WP_055442602.1 or WP_055443506.1.
- Deoxyguanosine + Phosphate <-> 2-Deoxy-D-ribose 1-phosphate + Guanine in the cytosol. Purine-nucleoside phosphorylase (Deoxyguanosine) (EC 2.4.2.4), encoded by WP_055442602.1 or WP_055443506.1.
- Guanine + H+ + H2O -> Ammonium + Xanthine in the cytosol. Guanine deaminase (EC 3.5.4.3), encoded by WP_055442587.1.
- H2O + NAD+ + Xanthine -> H+ + NADH + Urate in the cytosol. Xanthine dehydrogenase (EC 1.17.1.4), encoded by WP_055442593.1 or (WP_055442589.1 and WP_083478220.1).
- Guanosine + Phosphate <-> Guanine + Alpha-D-Ribose 1-phosphate in the cytosol. Purine-nucleoside phosphorylase (Guanosine) (EC 2.4.2.15), encoded by WP_055442602.1 or WP_055443506.1.
- Phosphate + Uridine <-> Alpha-D-Ribose 1-phosphate + Uracil in the cytosol. Pyrimidine-nucleoside phosphorylase (uracil) (EC 2.4.2.3), encoded by WP_055444927.1.
- 5-Phospho-alpha-D-ribose 1-diphosphate + Uracil -> Diphosphate + UMP in the cytosol. Uracil phosphoribosyltransferase (EC 2.4.2.9), encoded by WP_055443129.1 or WP_055444088.1 or WP_055445351.1.
- H2O + UMP -> Phosphate + Uridine in the cytosol. 5'-nucleotidase (UMP) (EC 3.1.3.5), encoded by WP_055442564.1 or WP_055442893.1 or WP_055443539.1.
- ATP + Uridine -> ADP + H+ + UMP in the cytosol. Uridine kinase  ATPUridine (EC 2.7.1.48), encoded by WP_055442491.1.
- ATP + UMP <-> ADP + UDP in the cytosol. UMP kinase (EC 2.7.4.4), encoded by WP_055443132.1 or WP_055444350.1.
- GTP + Uridine -> GDP + H+ + UMP in the cytosol. Uridine kinase (GTP:Uridine) (EC 2.7.1.48), encoded by WP_055442491.1.
- ATP + CMP <-> ADP + CDP in the cytosol. Cytidylate kinase (CMP) (EC 2.7.4.25), encoded by WP_055443132.1.
- ATP + CDP <-> ADP + CTP in the cytosol. Nucleoside-diphosphate kinase (ATP:CDP) (EC 2.7.4.6), encoded by WP_055445577.1.
- CTP + H2O -> CDP + H+ + Phosphate in the cytosol. Nucleoside-triphosphatase (CTP) (EC 3.6.1.5), encoded by WP_055443607.1.
- CDP + H+ + Phosphoenolpyruvate -> CTP + Pyruvate in the cytosol. Pyruvate kinase(4) (EC 2.7.1.40), encoded by WP_055444213.1.
- CTP + H2O -> CMP + H+ + Diphosphate in the cytosol. Nucleoside triphosphate pyrophosphorylase (ctp) (EC 3.6.1.8), encoded by WP_055445429.1.
- CTP + Reduced thioredoxin -> DCTP + H2O + Oxidized thioredoxin in the cytosol. Ribonucleoside triphosphate reductase  CTP (EC 1.17.4.2), encoded by WP_055443392.1 or WP_083478236.1.
- ATP + DCDP <-> ADP + DCTP in the cytosol. Nucleoside-diphosphate kinase (ATP:dCDP) (EC 2.7.4.6), encoded by WP_055445577.1.
- DCTP + H2O -> DCMP + H+ + Diphosphate in the cytosol. Nucleoside triphosphate pyrophosphorylase (dctp) (EC 3.6.1.65), encoded by WP_055445429.1.
- ATP + DCMP <-> ADP + DCDP in the cytosol. Cytidylate kinase (dCMP) (EC 2.7.4.25), encoded by WP_055443132.1.
- DCMP + H2O -> Deoxycytidine + Phosphate in the cytosol. 5'-nucleotidase (dCMP) (EC 3.1.3.89), encoded by WP_055442564.1 or WP_055443539.1.
- CDP + Reduced thioredoxin -> DCDP + H2O + Oxidized thioredoxin in the cytosol. Ribonucleoside-diphosphate reductase (CDP) (EC 1.17.4.1), encoded by WP_055442677.1 or (WP_055443877.1 and WP_055443878.1).
- GTP + H+ + H2O -> Ammonium + XTP in the cytosol. GTP amine hydrolysis (spontaneous), spontaneous (no gene).
- H2O + XTP -> H+ + Diphosphate + Xanthosine 5'-phosphate in the cytosol. Nucleoside triphosphate pyrophosphorylase (xtp) (EC 3.6.1.66), encoded by WP_055442311.1.
- H2O + Xanthosine 5'-phosphate -> Phosphate + Xanthosine in the cytosol. 5'-nucleotidase (XMP) (EC 3.1.3.5), encoded by WP_055442564.1 or WP_055443539.1.
- ATP + GDP <-> ADP + GTP in the cytosol. Nucleoside-diphosphate kinase (ATP:GDP) (EC 2.7.4.6), encoded by WP_055445577.1.
- ATP + UDP <-> ADP + UTP in the cytosol. Nucleoside-diphosphate kinase (ATP:UDP) (EC 2.7.4.6), encoded by WP_055445577.1.
- H2O + UTP -> H+ + Diphosphate + UMP in the cytosol. Nucleoside triphosphate pyrophosphorylase (utp) (EC 3.6.1.8), encoded by WP_055445429.1.
- Reduced thioredoxin + UTP -> DUTP + H2O + Oxidized thioredoxin in the cytosol. Ribonucleoside triphosphate reductase  UTP (EC 1.17.4.2), encoded by WP_055443392.1 or WP_083478236.1.
- DUTP + H2O -> DUMP + H+ + Diphosphate in the cytosol. DUTP diphosphatase (EC 3.6.1.23), encoded by WP_055444068.1 or WP_055445429.1.
- DUMP + H2O -> Deoxyuridine + Phosphate in the cytosol. 5'-nucleotidase (dUMP) (EC 3.1.3.89), encoded by WP_055442564.1 or WP_055442893.1 or WP_055443539.1.
- ATP + Deoxyuridine -> ADP + DUMP + H+ in the cytosol. Deoxyuridine kinase (ATP:Deoxyuridine) (EC 2.7.1.21), encoded by WP_055444186.1.
- DUMP + 5,10-Methylenetetrahydrofolate -> 7,8-Dihydrofolate + DTMP in the cytosol. Thymidylate synthase (EC 2.1.1.45), encoded by WP_055443698.1 or WP_055445035.1.
- ATP + DTMP <-> ADP + DTDP in the cytosol. DTMP kinase (EC 2.7.4.9), no gene assigned.
- ATP + DTDP <-> ADP + DTTP in the cytosol. Nucleoside-diphosphate kinase (ATP:dTDP) (EC 2.7.4.6), encoded by WP_055445577.1.
- DTTP + H2O -> DTMP + H+ + Diphosphate in the cytosol. Nucleoside triphosphate pyrophosphorylase (dttp) (EC 3.6.1.19), encoded by WP_055445429.1.
- DTMP + H2O -> Phosphate + Thymidine in the cytosol. 5'-nucleotidase (dTMP) (EC 3.1.3.89), encoded by WP_055442564.1 or WP_055442893.1 or WP_055443539.1.
- ATP + Thymidine -> ADP + DTMP + H+ in the cytosol. Thymidine kinase (ATP:thymidine) (EC 2.7.1.21), encoded by WP_055444186.1.
- ATP + DUMP <-> ADP + DUDP in the cytosol. Uridylate kinase (dUMP) (EC 2.7.4.9), encoded by WP_055443132.1 or WP_055444350.1.
- ATP + DUDP <-> ADP + DUTP in the cytosol. Nucleoside-diphosphate kinase (ATP:dUDP) (EC 2.7.4.6), encoded by WP_055445577.1.
- ATP + H+ + Nicotinate D-ribonucleotide <-> Deamino-NAD+ + Diphosphate in the cytosol. Nicotinate-nucleotide adenylyltransferase (EC 2.7.7.18), encoded by WP_055444269.1.
- CMP + H2O -> Cytidine + Phosphate in the cytosol. 5'-nucleotidase (CMP) (EC 3.1.3.91), encoded by WP_055442564.1 or WP_055443539.1.
- ATP + Cytidine -> ADP + CMP + H+ in the cytosol. ATP:cytidine 5'-phosphotransferase (EC 2.7.1.48), encoded by WP_055442491.1.
- Cytidine + GTP -> CMP + GDP + H+ in the cytosol. Cytidine kinase (GTP) (EC 2.7.1.48), encoded by WP_055442491.1.
- AMP + H2O -> Adenosine + Phosphate in the cytosol. 5'-nucleotidase (AMP) (EC 3.1.3.5), encoded by WP_055442564.1 or WP_055443539.1.
- Adenosine + ATP -> ADP + AMP + H+ in the cytosol. Adenosine kinase (EC 2.7.1.74), encoded by WP_055443668.1 or WP_083478234.1.
- GTP + H2O -> GDP + H+ + Phosphate in the cytosol. Nucleoside-triphosphatase (GTP) (EC 3.6.5.6), encoded by WP_055443607.1.
- GTP + H2O -> GMP + H+ + Diphosphate in the cytosol. Nucleoside triphosphate pyrophosphorylase (gtp) (EC 3.6.1.8), encoded by WP_055445429.1.
- ATP + GMP <-> ADP + GDP in the cytosol. Guanylate kinase (GMP:ATP) (EC 2.7.4.8), encoded by WP_055444270.1.
- GMP + H2O -> Guanosine + Phosphate in the cytosol. 5'-nucleotidase (GMP) (EC 3.1.3.5), encoded by WP_055442564.1 or WP_055443539.1.
- ATP + H2O -> AMP + H+ + Diphosphate in the cytosol. Nucleoside triphosphate pyrophosphorylase (atp) (EC 3.6.1.8), encoded by WP_055445429.1.
- H+ + Phosphoenolpyruvate + UDP -> Pyruvate + UTP in the cytosol. Pyruvate kinase(2) (EC 2.7.1.40), encoded by WP_055444213.1.
- GDP + H+ + Phosphoenolpyruvate -> GTP + Pyruvate in the cytosol. Pyruvate kinase(3) (EC 2.7.1.40), encoded by WP_055444213.1.
- ADP + Reduced thioredoxin -> DADP + H2O + Oxidized thioredoxin in the cytosol. Ribonucleoside-diphosphate reductase (ADP) (EC 1.17.4.1), encoded by WP_055442677.1 or (WP_055443877.1 and WP_055443878.1).
- ATP + DAMP <-> ADP + DADP in the cytosol. Deoxyadenylate kinase (EC 2.7.4.3), encoded by WP_055445441.1 or WP_083478234.1.
- ATP + DADP <-> ADP + DATP in the cytosol. Nucleoside-diphosphate kinase (ATP:dADP) (EC 2.7.4.6), encoded by WP_055445577.1.
- DATP + H+ + H2O -> DITP + Ammonium in the cytosol. DATP amine hydrolysis (spontaneous), spontaneous (no gene).
- DITP + H2O -> DIMP + H+ + Diphosphate in the cytosol. Nucleoside triphosphate pyrophosphorylase (ditp) (EC 3.6.1.66), encoded by WP_055442311.1 or WP_055445429.1.
- DIMP + H2O -> Deoxyinosine + Phosphate in the cytosol. 5'-nucleotidase (dIMP), no gene assigned.
- DATP + H2O -> DAMP + H+ + Diphosphate in the cytosol. Nucleoside triphosphate pyrophosphorylase (datp) (EC 3.6.1.19), encoded by WP_055445429.1.
- DAMP + H2O -> Deoxyadenosine + Phosphate in the cytosol. 5'-nucleotidase (dAMP) (EC 3.1.3.89), encoded by WP_055442564.1 or WP_055443539.1.
- GDP + Reduced thioredoxin -> DGDP + H2O + Oxidized thioredoxin in the cytosol. Ribonucleoside-diphosphate reductase (GDP) (EC 1.17.4.1), encoded by WP_055442677.1 or (WP_055443877.1 and WP_055443878.1).
- ATP + DGMP <-> ADP + DGDP in the cytosol. Deoxyguanylate kinase (dGMP:ATP) (EC 2.7.4.8), encoded by WP_055444270.1.
- ATP + DGDP <-> ADP + DGTP in the cytosol. Nucleoside-diphosphate kinase (ATP:dGDP) (EC 2.7.4.6), encoded by WP_055445577.1.
- DGTP + H2O -> DGMP + H+ + Diphosphate in the cytosol. Nucleoside triphosphate pyrophosphorylase (dgtp) (EC 3.6.1.19), encoded by WP_055445429.1.
- DGMP + H2O -> Deoxyguanosine + Phosphate in the cytosol. 5'-nucleotidase (dGMP) (EC 3.1.3.89), encoded by WP_055442564.1 or WP_055443539.1.
- Reduced thioredoxin + UDP -> DUDP + H2O + Oxidized thioredoxin in the cytosol. Ribonucleoside-diphosphate reductase (UDP) (EC 1.17.4.1), encoded by WP_055442677.1 or (WP_055443877.1 and WP_055443878.1).
- ATP + Reduced thioredoxin -> DATP + H2O + Oxidized thioredoxin in the cytosol. Ribonucleoside triphosphate reductase  ATP (EC 1.17.4.2), encoded by WP_055443392.1 or WP_083478236.1.
- GTP + Reduced thioredoxin -> DGTP + H2O + Oxidized thioredoxin in the cytosol. Ribonucleoside triphosphate reductase  GTP (EC 1.17.4.2), encoded by WP_055443392.1 or WP_083478236.1.

Subsystem: Nucleotide Salvage Pathway